A KEGG organism pathway
Organism: Paenibacillus naphthalenovorans (Prokaryotes > Bacteria > Bacilli > Paenibacillus)
Projected from a reference pathway through KEGG orthologs, so not all of it need apply to this organism.

Reaction sequence 1:
1) Acetyl-CoA <=> Acetyl phosphate. Acetyl-CoA + Orthophosphate <=> CoA + Acetyl phosphate (R00230, EC 2.3.1.8). Catalysed by putative phosphotransacetylase: IJ22_13430.
2) Acetyl phosphate <=> Acetate. ATP + Acetate <=> ADP + Acetyl phosphate (R00315, EC 2.7.2.1). Catalysed by acetate kinase: IJ22_10460.

Reaction sequence 2 (genes listed for only part of it):
1) Acetyl-CoA => Pyruvate. 2 Reduced ferredoxin + Acetyl-CoA + CO2 + 2 H+ <=> 2 Oxidized ferredoxin + Pyruvate + CoA (R01196, EC 1.2.7.1, 1.2.7.11). Catalysed by pyruvate ferredoxin oxidoreductase alpha subunit: IJ22_16590; pyruvate ferredoxin oxidoreductase gamma subunit: IJ22_16600; 2-oxoglutarate/2-oxoacid ferredoxin oxidoreductase subunit alpha: IJ22_13410; 2-oxoglutarate/2-oxoacid ferredoxin oxidoreductase subunit beta: IJ22_13420.
2) Pyruvate => Phosphoenolpyruvate. ATP + Pyruvate + Orthophosphate <=> AMP + Phosphoenolpyruvate + Diphosphate (R00206, EC 2.7.9.1). Catalysed by pyruvate, orthophosphate dikinase: IJ22_25420.
3) Phosphoenolpyruvate => Oxaloacetate. Orthophosphate + Oxaloacetate <=> H2O + Phosphoenolpyruvate + CO2 (R00345, EC 4.1.1.31). Catalysed by phosphoenolpyruvate carboxylase: IJ22_46680.
4) Oxaloacetate => (S)-Malate. (S)-Malate + NAD+ <=> Oxaloacetate + NADH + H+ (R00342, EC 1.1.1.37). Catalysed by malate dehydrogenase: IJ22_04820.
5) (S)-Malate <=> Fumarate. (S)-Malate <=> Fumarate + H2O (R01082, EC 4.2.1.2). Catalysed by fumarate hydratase, class I: IJ22_04870; fumarate hydratase subunit alpha: IJ22_00490; fumarate hydratase subunit beta: IJ22_00500; fumarate hydratase, class II: IJ22_20050.
6) Fumarate <=> Succinate. Quinone + Succinate <=> Hydroquinone + Fumarate (R02164, EC 1.3.5.1). Catalysed by succinate dehydrogenase flavoprotein subunit: IJ22_30800; succinate dehydrogenase iron-sulfur subunit: IJ22_30790; succinate dehydrogenase cytochrome b subunit: IJ22_30810.
7) Succinate => Succinyl-CoA. ATP + Succinate + CoA <=> ADP + Orthophosphate + Succinyl-CoA (R00405, EC 6.2.1.5). Catalysed by succinyl-CoA synthetase alpha subunit: IJ22_12450; succinyl-CoA synthetase beta subunit: IJ22_12440.
8) Succinyl-CoA => 2-Oxoglutarate. 2 Reduced ferredoxin + Succinyl-CoA + CO2 + 2 H+ <=> 2 Oxidized ferredoxin + 2-Oxoglutarate + CoA (R01197, EC 1.2.7.11, 1.2.7.3). Catalysed by 2-oxoglutarate/2-oxoacid ferredoxin oxidoreductase subunit alpha: IJ22_13410; 2-oxoglutarate/2-oxoacid ferredoxin oxidoreductase subunit beta: IJ22_13420.
9) 2-Oxoglutarate => Isocitrate. Isocitrate + NADP+ <=> 2-Oxoglutarate + CO2 + NADPH + H+ (R00267, EC 1.1.1.42). Catalysed by isocitrate dehydrogenase: IJ22_04810.
10) Isocitrate => cis-Aconitate. Isocitrate <=> cis-Aconitate + H2O (R01900, EC 4.2.1.3). Catalysed by aconitate hydratase: IJ22_39030.
11) cis-Aconitate => Citrate. Citrate <=> cis-Aconitate + H2O (R01325, EC 4.2.1.3). Catalysed by aconitate hydratase: IJ22_39030.
12) Citrate => (3S)-Citryl-CoA. Reaction R01322. No gene is listed for this step.
13) (3S)-Citryl-CoA => Oxaloacetate + Acetyl-CoA. Reaction R00354. No gene is listed for this step.

Further reactions:
* Acetyl-CoA => Malonyl-CoA. ATP + Acetyl-CoA + HCO3- <=> ADP + Orthophosphate + Malonyl-CoA (R00742, EC 6.4.1.2). Catalysed by acetyl-CoA carboxylase, biotin carboxylase subunit: IJ22_24210; acetyl-CoA carboxylase carboxyl transferase subunit alpha: IJ22_04740; acetyl-CoA carboxylase carboxyl transferase subunit beta: IJ22_04730; acetyl-CoA carboxylase biotin carboxyl carrier protein: IJ22_24220.
* Acetoacetyl-CoA => Acetyl-CoA. 2 Acetyl-CoA <=> CoA + Acetoacetyl-CoA (R00238, EC 2.3.1.9). Catalysed by acetyl-CoA C-acetyltransferase: IJ22_22280, IJ22_26970.
* 10-Formyltetrahydrofolate => 5,10-Methenyltetrahydrofolate. 5,10-Methenyltetrahydrofolate + H2O <=> 10-Formyltetrahydrofolate + H+ (R01655, EC 3.5.4.9). Catalysed by methylenetetrahydrofolate dehydrogenase (NADP+) / methenyltetrahydrofolate cyclohydrolase: IJ22_24160.
* 5,10-Methenyltetrahydrofolate => 5,10-Methylenetetrahydrofolate. 5,10-Methylenetetrahydrofolate + NADP+ <=> 5,10-Methenyltetrahydrofolate + NADPH (R01220, EC 1.5.1.5). Catalysed by methylenetetrahydrofolate dehydrogenase (NADP+) / methenyltetrahydrofolate cyclohydrolase: IJ22_24160.
* 5,10-Methylenetetrahydrofolate => 5-Methyltetrahydrofolate. 5-Methyltetrahydrofolate + NAD+ <=> 5,10-Methylenetetrahydrofolate + NADH + H+ (R07168, EC 1.5.1.54). Catalysed by methylenetetrahydrofolate reductase (NADH): IJ22_33790.
* Fumarate <=> Succinate. Fumarate + Coenzyme M + Coenzyme B <=> Succinate + Coenzyme M 7-mercaptoheptanoylthreonine-phosphate heterodisulfide (R10660, EC 1.3.4.1). Catalysed by fumarate reductase (CoM/CoB) subunit A: IJ22_25670, IJ22_47240.
* Acetate => Acetyl-CoA. ATP + Acetate + CoA <=> AMP + Diphosphate + Acetyl-CoA (R00235, EC 6.2.1.1). Catalysed by acetyl-CoA synthetase: IJ22_11470, IJ22_51670.

Name of this pathway: Carbon fixation pathways in prokaryotes - Paenibacillus naphthalenovorans
KEGG pathway pnp00720
Class: Metabolism > Energy metabolism

Carbon fixation is an important pathway for autotrophs living in various environments. Plants and cyanobacteria fix CO2 as organic compounds using solar energy mainly by the reductive pentose phosphate cycle (also called Calvin cycle, Calvin-Benson cycle, or Calvin-Benson-Bassham cycle). There are, at least, five additional carbon fixation pathways known to exist in autotrophic bacteria and archaea, which differ in reducing compounds, energy source, and oxygen sensitivity of enzymes. (i) The reductive citric acid cycle (Arnon-Buchanan cycle) is found in microaerophiles and anaerobes, such as green sulfur bacteria. In one complete turn of this cycle, four molecules of CO2 are fixed by the enzymes that are sensitive to oxygen, resulting in the production of one molecule of oxaloacetate, which is itself an intermediate of the cycle. (ii) The reductive acetyl-CoA pathway (Wood-Ljungdahl pathway) is found in strictly anaerobic bacteria and archaea (Proteobacteria, Planctomycetes, Spirochaetes, and Euryarchaeota), some of which are methane-forming. A bifunctional enzyme, carbon monoxide dehydrogenase/acetyl-CoA synthase, catalyzes the reactions from CO2 to CO and from CO2 to a methyl group, and then to generate acetyl-CoA. (iii) The 3-hydroxypropionate bicycle is found in some green non-sulphur bacteria of the family Chloroflexaceae. In one complete turn of this bicycle, three molecules of bicarbonate are converted into one molecule of pyruvate. In addition, this bicycle provides the secondary benefit of useful intermediates for biosynthesis: acetyl-CoA, glyoxylate, and succinyl-CoA. (iv) The hydroxypropionate-hydroxybutyrate cycle is found in aerobic Crenarchaeota, Acidianus, Metallosphaera, and Sulfolobales. Some of the intermediates and the carboxylation reactions are the same as in the 3-hydroxypropionate bicycle. One complete turn of this cycle generates two molecules of acetyl-CoA, one of which is reutilized in the the cycle and the other is removed for cell material biosynthesis. (v) The dicarboxylate-hydroxybutyrate cycle was named after its intermediates: succinate (a kind of dicarboxylate) and hydroxybutyrate. This cycle has been found only in Ignicoccus hospitals, a strictly anaerobic hyperthermophilic archaea. Recent genome study suggests that this cycle may exist in Desulfurococcales (to which Ignicoccus belongs) and Thermoproteales (a taxon close to the origin of archaea). The first half of the cycle, from acetyl-CoA to succinate-CoA, corresponds to the reductive citric acid cycle and the latter half of the cycle, from succinate-CoA to two molecules of acetyl-CoA, corresponds to the hydroxypropionate-hydroxybutyrate cycle.

Modules complete in this genome:
* Phosphate acetyltransferase-acetate kinase pathway, acetyl-CoA => acetate (M00579)
